Pathway: ABC transporters - Nitrosomonas communis
KEGG pathway nco02010
Organism: Nitrosomonas communis (Prokaryotes > Bacteria > Betaproteobacteria > Nitrosomonas)
Derived from the reference map by orthology, which does not show that the pathway is active here.
Class: Environmental Information Processing > Membrane transport

The ATP-binding cassette (ABC) transporters form one of the largest known protein families, and are widespread in bacteria, archaea, and eukaryotes. They couple ATP hydrolysis to active transport of a wide variety of substrates such as ions, sugars, lipids, sterols, peptides, proteins, and drugs. The structure of a prokaryotic ABC transporter usually consists of three components; typically two integral membrane proteins each having six transmembrane segments, two peripheral proteins that bind and hydrolyze ATP, and a periplasmic (or lipoprotein) substrate-binding protein. Many of the genes for the three components form operons as in fact observed in many bacterial and archaeal genomes. On the other hand, in a typical eukaryotic ABC transporter, the membrane spanning protein and the ATP-binding protein are fused, forming a multi-domain protein with the membrane-spanning domain (MSD) and the nucleotide-binding domain (NBD).

## Interactions and regulation (reference wiring, genes placed by orthology)
- Key: -> activation, -| inhibition, => induced expression, =| repressed expression, --- binding, -+- dissociation, ..> indirect effect, -/- lost interaction, ... state change.
- Sulfate/Thiosulfate is linked to the complex of AAW31_14490 [cysA] + cysW + AAW31_14480 [cysU] (relation type not given)
- Orthophosphate is linked to the complex of AAW31_15250 [pstB]/AAW31_16260 [pstB] + AAW31_15255 [pstA]/AAW31_16265 [pstA] + AAW31_15260 [pstC]/AAW31_16270 [pstC] + AAW31_02775 [pstS]/AAW31_02785 [pstS]/AAW31_15265 [pstS] (relation type not given)
- Lipopolysaccharide is linked to the complex of AAW31_01670 [wzt] + AAW31_09855 [wzm] (relation type not given)
- Fe3+ is linked to the complex of AAW31_10940 [afuC] + AAW31_10935 [afuB] + AAW31_10930 [afuA] (relation type not given)
- Lipoprotein is linked to the complex of AAW31_08095 [lolD] + AAW31_08100 [lolC_E_F] (relation type not given)
- Lipopolysaccharide is linked to the complex of AAW31_09240 [lptB] + AAW31_17815 [lptG] + AAW31_17810 [lptF] (relation type not given)
- Heme is linked to the complex of AAW31_11300 [ccmA] + AAW31_11305 [ccmB] + AAW31_11310 [ccmC] (relation type not given)
- Maltose/Maltodextrin is linked to AAW31_02975 [msmX] (relation type not given)
- Betaine/Choline/L-Proline is linked to the complex of AAW31_07780 [opuA] + AAW31_07775 [opuC] (relation type not given)
- Galactose oligosaccharide/Cyclomaltodextrin/Maltodextrin is linked to AAW31_02975 [msmX] (relation type not given)
- L-Valine/L-Leucine/L-Isoleucine is linked to AAW31_09935 [livK] (relation type not given)
- Melibiose/Raffinose/Isomaltotriose is linked to AAW31_02975 [msmX] (relation type not given)
- Mannitol/D-Sorbitol is linked to AAW31_02975 [msmX] (relation type not given)
- Sucrose/Maltose/alpha,alpha-Trehalose is linked to AAW31_02975 [msmX] (relation type not given)
- alpha,alpha-Trehalose/Maltose is linked to the complex of AAW31_02980 [thuG] + AAW31_02985 [thuF] + AAW31_02990 [thuE] (relation type not given)
- Cellobiose is linked to AAW31_02975 [msmX] (relation type not given)
- alpha-1,5-L-Arabinobiose/alpha-1,5-L-Arabinotriose/alpha-1,5-L-Arabinotetraose is linked to AAW31_02975 [msmX] (relation type not given)
- Chitobiose is linked to AAW31_02975 [msmX] (relation type not given)
- Phospholipid is linked to the complex of AAW31_02435 [mlaF]/AAW31_13810 [mlaF] + AAW31_02440 [mlaE]/AAW31_13805 [mlaE] + AAW31_05840 [mlaC]/AAW31_13795 [mlaC] + AAW31_03925 [mlaD]/AAW31_13800 [mlaD] + AAW31_13790 [mlaB] (relation type not given)
- D-Glucose/D-Mannose is linked to AAW31_02975 [msmX] (relation type not given)

## Genes
- AAW31_14460: hypothetical protein [K23163]
- AAW31_14480: sulfate transporter [K02046]
- cysW (AAW31_14485): sulfate/thiosulfate transporter permease subunit [K02047]
- AAW31_14490: sulfate ABC transporter ATP-binding protein [K02045; EC 7.3.2.3]
- AAW31_10930: ABC transporter substrate-binding protein [K02012]
- AAW31_10935: ABC transporter permease [K02011]
- AAW31_10940: ABC transporter ATP-binding protein [K02010; EC 7.2.2.7]
- AAW31_07775: hypothetical protein [K05845]
- AAW31_07780: hypothetical protein [K05847; EC 7.6.2.9]
- AAW31_02975: ABC transporter ATP-binding protein [K10112; EC 7.5.2.-]
- AAW31_02990: ABC transporter substrate-binding protein [K10236]
- AAW31_02985: ABC transporter permease [K10237]
- AAW31_02980: sugar ABC transporter permease [K10238]
- AAW31_05840: transporter [K07323]
- AAW31_13795: hypothetical protein [K07323]
- AAW31_03925: mammalian cell entry protein [K02067]
- AAW31_13800: ABC transporter substrate-binding protein [K02067]
- AAW31_02440: ABC transporter permease [K02066]
- AAW31_13805: ABC transporter permease [K02066]
- AAW31_13790: hypothetical protein [K07122]
- AAW31_02435: iron ABC transporter ATP-binding protein [K02065]
- AAW31_13810: toluene ABC transporter ATP-binding protein [K02065]
- AAW31_02775: protein sphX [K02040]
- AAW31_02785: protein sphX [K02040]
- AAW31_15265: phosphate ABC transporter substrate-binding protein [K02040]
- AAW31_15260: phosphate ABC transporter permease [K02037]
- AAW31_16270: phosphate ABC transporter permease [K02037]
- AAW31_15255: phosphate ABC transporter permease [K02038]
- AAW31_16265: phosphate ABC transporter permease [K02038]
- AAW31_15250: phosphate ABC transporter ATP-binding protein [K02036; EC 7.3.2.1]
- AAW31_16260: phosphate import ATP-binding protein PstB [K02036; EC 7.3.2.1]
- AAW31_09935: hypothetical protein [K01999]
- AAW31_09855: sugar ABC transporter permease [K09690]
- AAW31_01670: teichoic acid ABC transporter ATPase [K09691; EC 7.5.2.14]
- AAW31_08100: cell division protein FtsX [K09808]
- AAW31_08095: lipoprotein ABC transporter ATP-binding protein [K09810; EC 7.6.2.-]
- AAW31_11315: heme exporter protein CcmD [K02196]
- AAW31_11310: heme ABC transporter permease [K02195]
- AAW31_11305: heme ABC transporter permease [K02194]
- AAW31_11300: heme ABC transporter ATP-binding protein [K02193; EC 7.6.2.5]
- AAW31_17810: permease [K07091]
- AAW31_17815: permease [K11720]
- AAW31_09240: sugar ABC transporter ATP-binding protein [K06861; EC 7.5.2.5]
- AAW31_11760: cell division protein FtsX [K09811]
- AAW31_11765: cell division protein FtsE [K09812]
- AAW31_16365: hypothetical protein [K11085; EC 7.5.2.6]
- AAW31_13340: metal ABC transporter permease [K24821]
- AAW31_02705: multidrug ABC transporter ATP-binding protein [K18893]
- AAW31_01700: peptidase [K12536]
- AAW31_12805: peptide ABC transporter [K06160]
